A KEGG organism pathway
Organism: Nyctereutes procyonoides (raccoon dog) (Eukaryotes > Animals > Mammals > Carnivora)
Projected from a reference pathway through KEGG orthologs, so not all of it need apply to this organism.

Interactions and regulation (reference wiring, genes placed by orthology)
* BMP2/BMP4/BMP6 activates BMPR1A/BMPR1B/ACVR1.
* BMPR1A/BMPR1B/ACVR1 activates SMAD1/SMAD5/SMAD9 by phosphorylation.
* BMPR1A/BMPR1B/ACVR1 binds BMPR2 and the complex of HJV + NEO1.
* INHBB activates BMPR1A/BMPR1B/ACVR1.
* The complex of 129495555 [SMAD4]/129514601 [SMAD4] + SMAD1/SMAD5/SMAD9 induces expression of HAMP.
* Fe3+ activates TFRC.
* TFRC activates the complex of TFR2 + HFE.
* The complex of TFR2 + HFE binds HJV.
* NEO1 binds HJV.
* RGMA/RGMB binds BMPR1A/BMPR1B/ACVR1.
* SMAD1/SMAD5/SMAD9 activates 129495555 [SMAD4]/129514601 [SMAD4].
* HFE binds TFR2.
* GREM1/GREM2 inhibits BMP2 group (BMP2, BMP4, BMP5, BMP6, BMP7, BMP8B, GDF5, GDF6, GDF7, AMH, 129520843 [BMP8]).
* BMP2 group activates BMPR2/AMHR2.
* NBL1 inhibits BMP2 group.
* CHRD inhibits BMP2 group.
* BMP2/BMP4 activates BMPR1A/BMPR1B/ACVR1.
* NOG inhibits BMP2 group.
* BAMBI inhibits BMPR1A/BMPR1B/ACVR1.
* The complex of 129495555 [SMAD4]/129514601 [SMAD4] + SMAD1/SMAD5/SMAD9 induces expression of ID1 group (ID1, ID2, ID3, ID4, 129511539 [ID2]).
* MAPK1/MAPK3/129502349 [ERK] inhibits SMAD1/SMAD5/SMAD9 and SMAD2/SMAD3.
* SMAD2/SMAD3 activates 129495555 [SMAD4]/129514601 [SMAD4].
* TMEM53 inhibits SMAD1/SMAD5/SMAD9.
* LEMD3 inhibits SMAD1/SMAD5/SMAD9 and SMAD2/SMAD3.
* THBS1 inhibits LTBP1.
* LTBP1 inhibits TGFB1/TGFB2/TGFB3.
* TGFB1/TGFB2/TGFB3 activates TGFBR2.
* TGFBR2 activates RHOA and PPP2R1B group (PPP2R1B, PPP2R1A, PPP2CA, PPP2CB).
* PPP2R1B group activates RPS6KB2/RPS6KB1 by dephosphorylation.
* RHOA activates ROCK1.
* DCN inhibits TGFB1/TGFB2/TGFB3.
* IFNG indirectly activates SMAD6.
* SMAD6 inhibits SMAD2/SMAD3 and SMAD1/SMAD5/SMAD9.
* SMAD6 binds SMURF2/SMURF1.
* SMURF2/SMURF1 inhibits the complex of TGFBR2 + TGFBR1.
* TNF indirectly activates SMAD6.
* BAMBI inhibits TGFBR1.
* TGFBR1 activates SMAD2/SMAD3 by phosphorylation.
* ZFYVE9/ZFYVE16 dissociates from SMAD2/SMAD3.
* The complex of 129495555 [SMAD4]/129514601 [SMAD4] + SMAD2/SMAD3 activates the complex of TFDP1 + E2F5/E2F4 + RBL1.
* The complex of TFDP1 + E2F5/E2F4 + RBL1 represses expression of MYC.
* MYC inhibits CDKN2B.
* The complex of SKP1/129501328 [SKP1] + CUL1 + RBX1 inhibits SMAD2/SMAD3.
* SKI binds the complex of NCOR1 + SKIL + HDAC2/HDAC1 + SIN3A.
* The complex of SKI + NCOR1 + SKIL + HDAC2/HDAC1 + SIN3A inhibits 129495555 [SMAD4]/129514601 [SMAD4].
* FMOD inhibits TGFB1/TGFB2/TGFB3.
* EMP3 binds TGFBR2.
* LRRC32/NRROS activates TGFB1/TGFB2/TGFB3 by binding.
* TGIF1/TGIF2 inhibits SMAD2/SMAD3.
* The complex of SP1 + EP300/CREBBP induces expression of CDKN2B.
* FST inhibits INHBA group (INHBA, INHBB, INHBC, INHBE).
* INHBA group activates ACVR2B.
* INHBA group inhibits TGFB1/TGFB2/TGFB3 and NODAL.
* NODAL activates ACVR2B.
* 129509078 [LEFTY] inhibits TGFB1/TGFB2/TGFB3 and NODAL.
* IGSF1 inhibits ACVR1/ACVR1B.
* ACVR1/ACVR1B activates SMAD2/SMAD3 by phosphorylation.
* BAMBI inhibits ACVR1/ACVR1B.
* ACVR1B/ACVR1C activates SMAD2/SMAD3 by phosphorylation.
* The complex of 129495555 [SMAD4]/129514601 [SMAD4] + SMAD2/SMAD3 induces expression of PITX2.

Genes
* SKP1 (129494987): S-phase kinase-associated protein 1 [K03094]
* 129501328: S-phase kinase-associated protein 1-like [K03094]
* TNF (129512779): tumor necrosis factor [K03156]
* CUL1 (129515703): cullin-1 [K03347]
* PPP2R1B (129496920): serine/threonine-protein phosphatase 2A 65 kDa regulatory subunit A beta isoform [K03456]
* PPP2R1A (129500198): serine/threonine-protein phosphatase 2A 65 kDa regulatory subunit A alpha isoform isoform X1 [K03456]
* RBX1 (129511746): E3 ubiquitin-protein ligase RBX1 isoform X1 [K03868; EC 2.3.2.32]
* 129502349: mitogen-activated protein kinase 1/3 [K04371; EC 2.7.11.24]
* MAPK1 (129507918): mitogen-activated protein kinase 1 [K04371; EC 2.7.11.24]
* MAPK3 (129519082): mitogen-activated protein kinase 3 [K04371; EC 2.7.11.24]
* MYC (129502657): myc proto-oncogene protein [K04377]
* PPP2CA (129495162): serine/threonine-protein phosphatase 2A catalytic subunit alpha isoform [K04382; EC 3.1.3.16]
* PPP2CB (129515674): serine/threonine-protein phosphatase 2A catalytic subunit beta isoform [K04382; EC 3.1.3.16]
* TGFBR2 (129507207): TGF-beta receptor type-2 [K04388; EC 2.7.11.30]
* EP300 (129511409): histone acetyltransferase p300 isoform X1 [K04498; EC 2.3.1.48]
* CREBBP (129520280): CREB-binding protein isoform X1 [K04498; EC 2.3.1.48]
* SMAD2 (129508622): mothers against decapentaplegic homolog 2 isoform X1 [K04500]
* 129495555: mothers against decapentaplegic homolog 4 [K04501]
* 129514601: mothers against decapentaplegic homolog 4 [K04501]
* RHOA (129521354): transforming protein RhoA [K04513]
* ROCK1 (129508826): rho-associated protein kinase 1 isoform X1 [K04514; EC 2.7.11.39]
* NCOR1 (129496983): nuclear receptor corepressor 1 isoform X1 [K04650]
* CHRD (129498350): chordin [K04657]
* NOG (129512891): noggin [K04658]
* DCN (129516850): decorin [K04660]
* FST (129509954): follistatin [K04661]
* BMP4 (129496358): bone morphogenetic protein 4 [K04662]
* BMP5 (129512889): bone morphogenetic protein 5 [K04663]
* GDF5 (129497502): growth differentiation factor 5 [K04664]
* AMH (129521463): muellerian-inhibiting factor [K04665]
* NODAL (129509739): nodal [K04666]
* INHBA (129494050): inhibin beta A chain [K04667]
* 129509078: left-right determination factor 1-like isoform X1 [K04668]
* BMPR2 (129522836): bone morphogenetic protein receptor type-2 [K04671; EC 2.7.11.30]
* AMHR2 (129517352): anti-mullerian hormone receptor type-2 [K04672; EC 2.7.11.30]
* BMPR1A (129509478): bone morphogenetic protein receptor type-1A [K04673; EC 2.7.11.30]
* TGFBR1 (129495112): TGF-beta receptor type-1 isoform X1 [K04674; EC 2.7.11.30]
* ACVR1 (129498328): activin receptor type-1 [K04675; EC 2.7.11.30]
* SMAD1 (129516866): mothers against decapentaplegic homolog 1 [K04676]
* SMAD6 (129506460): mothers against decapentaplegic homolog 6 [K04677]
* SMURF2 (129511669): E3 ubiquitin-protein ligase SMURF2 [K04678; EC 2.3.2.26]
* SMURF1 (129519573): E3 ubiquitin-protein ligase SMURF1 isoform X1 [K04678; EC 2.3.2.26]
* ZFYVE9 (129520744): zinc finger FYVE domain-containing protein 9 [K04679]
* ZFYVE16 (129521045): zinc finger FYVE domain-containing protein 16 [K04679]
* ID1 (129495554): DNA-binding protein inhibitor ID1 [K04680]
* RBL1 (129521667): retinoblastoma-like protein 1 [K04681]
* E2F5 (129495767): transcription factor E2F4/5 [K04682]
* E2F4 (129497104): transcription factor E2F4/5 [K04682]
* TFDP1 (129516422): transcription factor Dp-1 [K04683]
* SP1 (129517345): transcription factor Sp1 isoform X1 [K04684]
* CDKN2B (129495074): cyclin-dependent kinase 4 inhibitor B [K04685]
* PITX2 (129521196): paired-like homeodomain transcription factor 2 [K04686]
* IFNG (129512215): interferon gamma [K04687]
* RPS6KB2 (129501834): ribosomal protein S6 kinase beta-2 isoform X1 [K04688; EC 2.7.11.1]
* RPS6KB1 (129510988): ribosomal protein S6 kinase beta-1 isoform X1 [K04688; EC 2.7.11.1]
* HDAC2 (129512681): histone deacetylase 2 [K06067; EC 3.5.1.98]
* HDAC1 (129513704): histone deacetylase 1 [K06067; EC 3.5.1.98]
* TFRC (129503856): transferrin receptor protein 1 [K06503]
* NEO1 (129506275): neogenin isoform X1 [K06766]
* FBN1 (129506238): fibrillin 1 [K06825]
* RGMB (129501676): RGM domain family member B [K06847]
* FMOD (129515413): fibromodulin [K08121]
* BAMBI (129515601): BMP and activin membrane-bound inhibitor [K10162]
* SIN3A (129506300): paired amphipathic helix protein Sin3a isoform X1 [K11644]
* TGFB1 (129500810): transforming growth factor beta-1 proprotein isoform X1 [K13375]
* TGFB2 (129515208): transforming growth factor beta-2 proprotein isoform X1 [K13376]
* TGFB3 (129496088): transforming growth factor beta-3 proprotein [K13377]
* ACVR1B (129517281): activin receptor type-1B [K13567; EC 2.7.11.30]
* ACVR1C (129498912): activin receptor type-1C [K13568; EC 2.7.11.30]
* BMPR1B (129501953): bone morphogenetic protein receptor type-1B [K13578; EC 2.7.11.30]
* ACVR2B (129507177): activin receptor type-2B [K13596; EC 2.7.11.30]
* BMP6 (129507474): bone morphogenetic protein 6 [K16620]
* BMP7 (129523370): bone morphogenetic protein 7 isoform X1 [K16621]
* 129520843: bone morphogenetic protein 8 [K16622]
* BMP8B (129520908): bone morphogenetic protein 8 [K16622]
* SMAD5 (129494921): mothers against decapentaplegic homolog 5 [K16790]
* SMAD9 (129504645): mothers against decapentaplegic homolog 9 [K16791]
* THBS1 (129504160): thrombospondin-1 [K16857]
* ID2 (129510735): DNA-binding protein inhibitor ID2 [K17693]
* 129511539: DNA-binding protein inhibitor ID2 [K17693]
* ID3 (129513301): DNA-binding protein inhibitor ID3 [K17694]
* ID4 (129508376): DNA-binding protein inhibitor ID4 [K17695]
* SKIL (129498839): Ski-like protein [K18499]
* TGIF1 (129509104): homeobox protein TGIF1 [K19383]
* LEMD3 (129511723): inner nuclear membrane protein Man1 [K19410]
* TGIF2 (129494240): homeobox protein TGIF2 [K19553]
* NBL1 (129513450): neuroblastoma suppressor of tumorigenicity 1 [K19558]
* LTBP1 (129510940): latent-transforming growth factor beta-binding protein 1 isoform X1 [K19559]
* GDF6 (129495779): growth differentiation factor 6 [K20012]
* GDF7 (129510738): growth/differentiation factor 7 [K20013]
* BMP2 (129497445): bone morphogenetic protein 2 [K21283]
* INHBB (129503987): inhibin beta B chain [K22687]
* INHBC (129511811): inhibin beta C chain [K22688]
* INHBE (129511710): inhibin beta E chain [K22689]
* RGMA (129510170): repulsive guidance molecule A isoform X1 [K23096]
* HJV (129501197): hemojuvelin [K23100]
* HAMP (129500538): hepcidin [K23106]
* GREM1 (129504227): gremlin [K23318]
* GREM2 (129508582): gremlin [K23318]
* THSD4 (129506356): thrombospondin type-1 domain-containing protein 4 isoform X1 [K23377]
* SMAD3 (129506293): mothers against decapentaplegic homolog 3 isoform X1 [K23605]
* TFR2 (129519130): transferrin receptor protein 2 [K23910]
* IGSF1 (129518406): immunoglobulin superfamily member 1 [K26168]
* EMP3 (129500325): epithelial membrane protein 3 [K26257]
* LRRC32 (129506779): transforming growth factor beta activator LRRC32 [K26316]
* NRROS (129503945): transforming growth factor beta activator LRRC33 [K26317]
* SKI (129497718): Ski oncogene [K26503]
* HFE (129507571): hereditary hemochromatosis protein [K26535]
* TMEM53 (129520588): transmembrane protein 53 [K28359]

The pathway described above: TGF-beta signaling pathway - Nyctereutes procyonoides (raccoon dog)
KEGG pathway npo04350
Class: Environmental Information Processing > Signal transduction
